CDP-diacylglycerol biosynthesis in Saccharomyces kudriavzevii IFO 1802

Class: Phospholipid metabolism. Proteins placed by automatic annotation (unreviewed entries).

Sub-pathway: CDP-diacylglycerol from sn-glycerol 3-phosphate
Step 3 of 3: phosphatidate cytidylyltransferase (EC 2.7.7.41). Genes: YBR029C (SKUD_206106, J5RX97)
  a 1,2-diacyl-sn-glycero-3-phosphate + CTP + H(+) = a CDP-1,2-diacyl-sn-glycerol + diphosphate [RHEA:16229]

Not placed at a step:
Other members. Genes: YGR046W (SKUD_183902, J4TVF8)
